One subsystem of Path2Models BMID000000140919, a genome-scale metabolic model of Xenopus laevis: 21 reactions and 28 genes.
The model assigns no subsystems; reactions are grouped by the KEGG pathway of their KEGG reaction, so a group may be only a fragment of its pathway. Arrows are two-way because the pipeline did not curate directions.

reaction | equation | compartment | EC | gene rule | PMID
D-fructose-1,6-bisphosphate D-glyceraldehyde-3-phosphate-lyase (glycerone-phosphate-forming) | D-fructofuranose 1,6-bisphosphate(4-) ⇌ D-glyceraldehyde 3-phosphate + glycerone phosphate | intracellular | 4.1.2.13 | 100037142 or aldob.L or aldoa.S or aldoa.L or aldoc.L or aldob.S | -
2-deoxy-D-ribose-5-phosphate acetaldehyde-lyase (D-glyceraldehyde-3-phosphate-forming) | D-glyceraldehyde 3-phosphate + acetaldehyde ⇌ 2-deoxy-D-ribofuranose 5-phosphate(2-) | intracellular | 4.1.2.4 | dera.S | -
R02750 | H(+) + 2-deoxy-D-ribofuranose 5-phosphate(2-) + ADP ⇌ ATP + Deoxyribose | intracellular | 2.7.1.15 | rbks.L | -
2-deoxy-D-ribose 1-phosphate 1,5-phosphomutase | 2-deoxy-alpha-D-ribose 1-phosphate(2-) ⇌ 2-deoxy-D-ribofuranose 5-phosphate(2-) | intracellular | 5.4.2.7 | pgm2l1.L | -
Sedoheptulose-7-phosphate:D-glyceraldehyde-3-phosphate glycolaldehyde transferase | sedoheptulose 7-phosphate(2-) + D-glyceraldehyde 3-phosphate ⇌ D-xylulose 5-phosphate(2-) + D-ribose 5-phosphate | intracellular | 2.2.1.1 | tktl2.L or tkt.L | -
ATP:D-ribose-5-phosphate diphosphotransferase | H(+) + AMP + 5-phosphoribosyl diphosphate ⇌ ATP + D-ribose 5-phosphate | intracellular | 2.7.6.1 | prps2.L or prps1.L | -
D-Ribose 1,5-phosphomutase | alpha-D-ribose 1-phosphate(2-) ⇌ D-ribose 5-phosphate | intracellular | 5.4.2.2, 5.4.2.7 | pgm2l1.L or pgm1.L | -
ATP:D-ribose 5-phosphotransferase | H(+) + ADP + D-ribose 5-phosphate ⇌ ATP + beta-D-ribose | intracellular | 2.7.1.15 | rbks.L | -
D-ribose-5-phosphate aldose-ketose-isomerase | D-ribulose 5-phosphate(2-) ⇌ D-ribose 5-phosphate | intracellular | 5.3.1.20, 5.3.1.6 | rpia.L | -
D-Ribulose-5-phosphate 3-epimerase | D-xylulose 5-phosphate(2-) ⇌ D-ribulose 5-phosphate(2-) | intracellular | 5.1.3.1 | rpe.S | -
6-phospho-D-gluconate:NADP+ 2-oxidoreductase (decarboxylating) | CO(2) + D-ribulose 5-phosphate(2-) + NADPH ⇌ 6-phosphonatooxy-D-gluconate + NADP(+) | intracellular | 1.1.1.-, 1.1.1.44 | pgd.L or MGC116449 | -
6-Phospho-D-glucono-1,5-lactone lactonohydrolase | H2O + 6-O-phosphono-D-glucono-1,5-lactone ⇌ H(+) + 6-phosphonatooxy-D-gluconate | intracellular | 3.1.1.31 | pgls.S | -
D-glucose-6-phosphate:NADP+ 1-oxidoreductase | H(+) + 6-O-phosphono-D-glucono-1,5-lactone + NADPH ⇌ NADP(+) + beta-D-glucose 6-phosphate(2-) | intracellular | 1.1.1.49 | g6pd.L | -
alpha-D-Glucose 6-phosphate ketol-isomerase | alpha-D-glucose 6-phosphate(2-) ⇌ beta-D-glucose 6-phosphate(2-) | intracellular | 5.1.3.15, 5.3.1.9 | gpi.S | -
D-Fructose 6-phosphate:D-glyceraldehyde-3-phosphate glycolaldehyde transferase | D-xylulose 5-phosphate(2-) + D-erythrose 4-phosphate(2-) ⇌ D-glyceraldehyde 3-phosphate + beta-D-fructofuranose 6-phosphate(2-) | intracellular | 2.2.1.1 | tktl2.L or tkt.L | -
sedoheptulose-7-phosphate:D-glyceraldehyde-3-phosphate glyceronetransferase | D-erythrose 4-phosphate(2-) + beta-D-fructofuranose 6-phosphate(2-) ⇌ sedoheptulose 7-phosphate(2-) + D-glyceraldehyde 3-phosphate | intracellular | 2.2.1.2 | taldo1.L | -
ATP:D-fructose-6-phosphate 1-phosphotransferase | H(+) + D-fructofuranose 1,6-bisphosphate(4-) + ADP ⇌ ATP + beta-D-fructofuranose 6-phosphate(2-) | intracellular | 2.7.1.11 | pfkp.S or pfkp.L or pfkm.S or fbp2.L or fbp1.L | -
D-Fructose-1,6-bisphosphate 1-phosphohydrolase | H2O + D-fructofuranose 1,6-bisphosphate(4-) ⇌ beta-D-fructofuranose 6-phosphate(2-) + phosphate | intracellular | 3.1.3.11 | fbp2.L or fbp1.L or pfkp.S or pfkp.L or pfkm.S | -
alpha-D-Glucose 6-phosphate ketol-isomerase | beta-D-fructofuranose 6-phosphate(2-) ⇌ alpha-D-glucose 6-phosphate(2-) | intracellular | 5.3.1.9 | gpi.S | -
ADP:D-fructose-6-phosphate 1-phosphotransferase | H(+) + AMP + D-fructofuranose 1,6-bisphosphate(4-) ⇌ ADP + beta-D-fructofuranose 6-phosphate(2-) | intracellular | 2.7.1.146 | pfkp.S or fbp2.L or pfkp.L or fbp1.L or pfkm.S | -
D-Glucono-1,5-lactone lactonohydrolase | H2O + D-glucono-1,5-lactone ⇌ H(+) + D-gluconate | intracellular | 3.1.1.17 | rgn.L | -

Subsystem: Pentose phosphate pathway